Organism: Theobroma cacao
Source: PlantGSEA

Genes (37):
- Thecc1EG002030
- Thecc1EG002031
- Thecc1EG002647
- Thecc1EG002653
- Thecc1EG002654
- Thecc1EG006022
- Thecc1EG007052
- Thecc1EG007609
- Thecc1EG011369
- Thecc1EG013043
- Thecc1EG015107
- Thecc1EG017061
- Thecc1EG017493
- Thecc1EG018711
- Thecc1EG020020
- Thecc1EG020030
- Thecc1EG020031
- Thecc1EG020033
- Thecc1EG020034
- Thecc1EG020035
- Thecc1EG020038
- Thecc1EG020251
- Thecc1EG021065
- Thecc1EG021310
- Thecc1EG025116
- Thecc1EG026958
- Thecc1EG027270
- Thecc1EG027271
- Thecc1EG027272
- Thecc1EG030416
- Thecc1EG034806
- Thecc1EG036972
- Thecc1EG040565
- Thecc1EG041141
- Thecc1EG042009
- Thecc1EG044608
- Thecc1EG046723

Set: TRANSCRIPTION_FACTOR_FAR1
Transcription related
